# Ribosome - Candidatus Blochmanniella camponoti
KEGG pathway bhb03010
Organism: Candidatus Blochmanniella camponoti (Prokaryotes > Bacteria > Enterobacteria > Blochmanniella)
Projected from a reference pathway through KEGG orthologs, so not all of it need apply to this organism.
Class: Genetic Information Processing > Translation

## Genes
  rplA (M9394_01185): large subunit ribosomal protein L1 [K02863]
  rplJ (M9394_01180): large subunit ribosomal protein L10 [K02864]
  rplK (M9394_01190): large subunit ribosomal protein L11 [K02867]
  rplN (M9394_02625): large subunit ribosomal protein L14 [K02874]
  rplO (M9394_02665): large subunit ribosomal protein L15 [K02876]
  rplP (M9394_02610): large subunit ribosomal protein L16 [K02878]
  rplQ (M9394_02700): large subunit ribosomal protein L17 [K02879]
  rplR (M9394_02655): large subunit ribosomal protein L18 [K02881]
  rplB (M9394_02590): large subunit ribosomal protein L2 [K02886]
  rplT (M9394_00095): large subunit ribosomal protein L20 [K02887]
  rplU (M9394_02065): large subunit ribosomal protein L21 [K02888]
  rplV (M9394_02600): large subunit ribosomal protein L22 [K02890]
  rplW (M9394_02585): large subunit ribosomal protein L23 [K02892]
  rplX (M9394_02630): large subunit ribosomal protein L24 [K02895]
  rplY (M9394_00715): large subunit ribosomal protein L25 [K02897]
  rpmA (M9394_02070): large subunit ribosomal protein L27 [K02899]
  rpmB (M9394_01475): large subunit ribosomal protein L28 [K02902]
  rpmC (M9394_02615): large subunit ribosomal protein L29 [K02904]
  rplC (M9394_02575): large subunit ribosomal protein L3 [K02906]
  rpmE (M9394_01400): large subunit ribosomal protein L31 [K02909]
  rpmF (M9394_00370): large subunit ribosomal protein L32 [K02911]
  rpmG (M9394_01470): large subunit ribosomal protein L33 [K02913]
  rpmH (M9394_01655): large subunit ribosomal protein L34 [K02914]
  rpmI (M9394_00090): large subunit ribosomal protein L35 [K02916]
  rpmJ (M9394_02675): large subunit ribosomal protein L36 [K02919]
  rplD (M9394_02580): large subunit ribosomal protein L4 [K02926]
  rplE (M9394_02635): large subunit ribosomal protein L5 [K02931]
  rplL (M9394_01175): large subunit ribosomal protein L7/L12 [K02935]
  rplI (M9394_02030): large subunit ribosomal protein L9 [K02939]
  rpsA (M9394_00225): small subunit ribosomal protein S1 [K02945]
  rpsK (M9394_02685): small subunit ribosomal protein S11 [K02948]
  rpsL (M9394_01220): small subunit ribosomal protein S12 [K02950]
  rpsM (M9394_02680): small subunit ribosomal protein S13 [K02952]
  rpsN (M9394_02640): small subunit ribosomal protein S14 [K02954]
  rpsO (M9394_02140): small subunit ribosomal protein S15 [K02956]
  rpsP (M9394_02480): small subunit ribosomal protein S16 [K02959]
  rpsQ (M9394_02620): small subunit ribosomal protein S17 [K02961]
  rpsR (M9394_02025): small subunit ribosomal protein S18 [K02963]
  rpsS (M9394_02595): small subunit ribosomal protein S19 [K02965]
  rpsB (M9394_02975): small subunit ribosomal protein S2 [K02967]
  rpsT (M9394_02185): small subunit ribosomal protein S20 [K02968]
  rpsU (M9394_01880): small subunit ribosomal protein S21 [K02970]
  rpsC (M9394_02605): small subunit ribosomal protein S3 [K02982]
  rpsD (M9394_02690): small subunit ribosomal protein S4 [K02986]
  rpsE (M9394_02660): small subunit ribosomal protein S5 [K02988]
  rpsF (M9394_02020): small subunit ribosomal protein S6 [K02990]
  rpsG (M9394_01215): small subunit ribosomal protein S7 [K02992]
  rpsH (M9394_02645): small subunit ribosomal protein S8 [K02994]
  rpsI (M9394_01840): small subunit ribosomal protein S9 [K02996]
